Bile acid biosynthesis in Eurypyga helias

Class: Lipid metabolism. Proteins placed by automatic annotation (unreviewed entries).

Member: cholesterol 7alpha-monooxygenase (EC 1.14.14.23). Genes: N326_06618 (A0A093KH48)
  cholesterol + reduced [NADPH--hemoprotein reductase] + O2 = 7alpha-hydroxycholesterol + oxidized [NADPH--hemoprotein reductase] + H2O + H(+) [RHEA:21812]
